5-phospho-alpha-D-ribose 1-diphosphate biosynthesis in Candidatus Liberibacter africanus PTSAPSY

Class: Metabolic intermediate biosynthesis. Proteins placed by automatic annotation (unreviewed entries).

Sub-pathway: 5-phospho-alpha-D-ribose 1-diphosphate from D-ribose 5-phosphate (route I)
Step 1 of 1: ribose-phosphate diphosphokinase (EC 2.7.6.1). Genes: prs (G293_03105, A0A0G3I2Y3)
  D-ribose 5-phosphate + ATP = 5-phospho-alpha-D-ribose 1-diphosphate + AMP + H(+) [RHEA:15609]
